Organism: Utricularia gibba
Source: MapMan bin assignment (PLAZA 5.0)

Genes assigned to this bin (1):
- unitig_0.g555

MapMan bin: Polyamine metabolism > putrescine biosynthesis > plastidial/nuclear pathway > N-carbamoylputrescine amidohydrolase
Identifier: 8.1.1.3
Parent bin: Polyamine metabolism > putrescine biosynthesis > plastidial/nuclear pathway
